Organism: Triticum dicoccoides
Source: MapMan bin assignment (PLAZA 5.0)

A-class (23):
LOC119338310 LOC119362851 LOC119337351 LOC119303861 LOC119268998 TRIDC1AG001650 LOC119330491 TRIDC1AG020040 LOC119331193 LOC119301306 LOC119353677 TRIDC3AG037040 LOC119308844 LOC119276990 LOC119329628 TRIDC5BG050630 TRIDC5AG046830 TRIDC7BG046390 TRIDC1BG002410 LOC119301218 LOC119331007 LOC119312565 TRIDC1AG019480

B-class (8):
LOC119273504, LOC119282439, LOC119316946, LOC119355443, TRIDC2BG050860, TRIDC3BG079060, TRIDC5BG042340, TRIDC6AG032040

C-class (5):
LOC119268005, LOC119287656, LOC119332281, TRIDC3AG059890, TRIDC4BG052840

D-class (7):
LOC119315810, TRIDC3AG006560, TRIDC2BG047930, TRIDC3BG034150, TRIDC3AG030050, TRIDC3AG006570, LOC119358319

E-class (6):
LOC119269517, TRIDC1AG042730, TRIDC1BG048550, TRIDC3BG057840, TRIDC5AG068040, TRIDC5BG073330

F-class (10):
- TRIDC4BG046520
- LOC119307072 (ras-related protein Rab5A-like)
- LOC119267678 (ras-related protein RABF1-like)
- LOC119331900 (ras-related protein RABF1-like)
- LOC119298817 (ras-related protein Rab5A)
- TRIDC7BG055140
- LOC119332083 (ras-related protein RHN1-like)
- LOC119287113 (ras-related protein Rab5A-like)
- LOC119294592 (ras-related protein Rab5A-like)
- LOC119284739 (ras-related protein RABF1-like)

G-class (10):
- TRIDC1BG056780
- LOC119268649 (ras-related protein Rab7-like)
- TRIDC3BG048790
- LOC119267662 (ras-related protein Rab7)
- LOC119275533 (ras-related protein Rab7)
- TRIDC3AG042760
- LOC119276543 (ras-related protein Rab7-like)
- LOC119288560 (ras-related protein Rab7-like)
- TRIDC1AG049880
- LOC119349204 (ras-related protein Rab7-like)

H-class (4):
LOC119289554, LOC119291733, TRIDC2AG035560, TRIDC2BG036590

MapMan bin: Vesicle trafficking > post-Golgi trafficking > vesicle tethering > RAB-GTPase activities
Identifier: 22.3.4.1
Parent bin: Vesicle trafficking > post-Golgi trafficking > vesicle tethering
Child terms with annotated genes: Vesicle trafficking > post-Golgi trafficking > vesicle tethering > RAB-GTPase activities > A-class RAB GTPase (23); Vesicle trafficking > post-Golgi trafficking > vesicle tethering > RAB-GTPase activities > B-class RAB GTPase (8); Vesicle trafficking > post-Golgi trafficking > vesicle tethering > RAB-GTPase activities > C-class RAB GTPase (5); Vesicle trafficking > post-Golgi trafficking > vesicle tethering > RAB-GTPase activities > D-class RAB GTPase (7); Vesicle trafficking > post-Golgi trafficking > vesicle tethering > RAB-GTPase activities > E-class RAB GTPase (6); Vesicle trafficking > post-Golgi trafficking > vesicle tethering > RAB-GTPase activities > F-class RAB GTPase (10); Vesicle trafficking > post-Golgi trafficking > vesicle tethering > RAB-GTPase activities > G-class RAB GTPase (10); Vesicle trafficking > post-Golgi trafficking > vesicle tethering > RAB-GTPase activities > H-class RAB GTPase (4)
